Organism: Bacillus subtilis 168
Source: BsubCyc 2.6
This pathway was predicted computationally in this organism.

Reaction steps:
1. 5-phospho-α-D-ribose 1-diphosphate + L-glutamine + H2O => 5-phospho-β-D-ribosylamine + diphosphate + L-glutamate (EC 2.4.2.14)
   enzyme: glutamine phosphoribosylpyrophosphate amidotransferase, encoded by purF (BSU06490)
2. 5-phospho-β-D-ribosylamine + ATP + glycine => H+ + ADP + phosphate + N1-(5-phospho-β-D-ribosyl)glycinamide (EC 6.3.4.13)
   enzyme: phosphoribosylglycinamide synthetase, encoded by purD (BSU06530)
3. 10-formyl-tetrahydrofolate + N1-(5-phospho-β-D-ribosyl)glycinamide => H+ + tetrahydrofolate + N2-formyl-N1-(5-phospho-β-D-ribosyl)glycinamide (EC 2.1.2.2)
   enzyme: phosphoribosylglycinamide formyltransferase, encoded by purN (BSU06510)
4. ATP + N2-formyl-N1-(5-phospho-β-D-ribosyl)glycinamide + L-glutamine + H2O => H+ + L-glutamate + ADP + phosphate + 2-(formamido)-N1-(5-phospho-β-D-ribosyl)acetamidine (EC 6.3.5.3)
   enzyme: phosphoribosylformylglycinamidine synthetase I, encoded by purQ (BSU06470)
   enzyme: phosphoribosylformylglycinamidine synthetase II, encoded by purL (BSU06480)
5. ATP + 2-(formamido)-N1-(5-phospho-β-D-ribosyl)acetamidine => H+ + ADP + phosphate + 5-amino-1-(5-phospho-β-D-ribosyl)imidazole (EC 6.3.3.1)
   enzyme: phosphoribosylaminoimidazole synthetase, encoded by purM (BSU06500)

Genes (6): purF, purD, purN, purQ, purL, purM

Pathway name: 5-aminoimidazole ribonucleotide biosynthesis I

Identifier: PWY-6121
Pathway class: 5-Aminoimidazole Ribonucleotide Biosynthesis
Part of: superpathway of purine nucleotides de novo biosynthesis I; superpathway of 5-aminoimidazole ribonucleotide biosynthesis
Linked pathways: 5-phospho-α-D-ribose 1-diphosphate -> PRPP biosynthesis I
Evidence: computational
